L-cysteine biosynthesis in Coturnix japonica

Class: Amino-acid biosynthesis. Proteins placed by automatic annotation (unreviewed entries).

Sub-pathway: L-cysteine from L-homocysteine and L-serine
Step 1 of 2: cystathionine beta-synthase (EC 4.2.1.22). Genes: CBS (A0A8C2T8A1), LOC107323903 (A0A8C2T8V3)
  L-homocysteine + L-serine = L,L-cystathionine + H2O [RHEA:10112]
Step 2 of 2: cystathionine gamma-lyase (EC 4.4.1.1); homocysteine desulfhydrase (EC 4.4.1.2). Genes: CTH (A0A8C2YD87)
  L,L-cystathionine + H2O = 2-oxobutanoate + L-cysteine + NH4(+) [RHEA:14005]
  L-homocysteine + H2O = 2-oxobutanoate + hydrogen sulfide + NH4(+) + H(+) [RHEA:14501]
  L-cysteine + H2O = hydrogen sulfide + pyruvate + NH4(+) + H(+) [RHEA:24931]
  L-homoserine = 2-oxobutanoate + NH4(+) [RHEA:24923]
  L-selenocystathionine + H2O = L-selenocysteine + 2-oxobutanoate + NH4(+) [RHEA:31151]
